A KEGG organism pathway
Organism: Sciurus vulgaris (Eurasian red squirrel)
Projected from a reference pathway through KEGG orthologs, so not all of it need apply to this organism.
Only part of this genome's gene assignments is listed here.

Reactions:
- (3S)-Citramalyl-CoA <=> Pyruvate. (3S)-Citramalyl-CoA <=> Acetyl-CoA + Pyruvate (R00237, EC 4.1.3.25). Catalysed by (S)-citramalyl-CoA lyase: CLYBL (306659394).

Name of this pathway: C5-Branched dibasic acid metabolism - Sciurus vulgaris (Eurasian red squirrel)
KEGG pathway svul00660
Class: Metabolism > Carbohydrate metabolism
